Clusters of the STRING functional association network
Organism: Dinothrombium tinctorium

Prostanoid ligand receptors, and Neuropeptide Y receptor activity: B4U79_10727 (Somatostatin receptor type 2-like protein); B4U79_13397 (Somatostatin receptor type 5-like protein); B4U79_14498 (Neuropeptide Y receptor type 1-like protein); B4U79_14153 (Somatostatin receptor type 2-like protein); B4U79_04408 (Neuropeptide F receptor-like protein); B4U79_17117 (Lachesin-like isoform X2); B4U79_01582 (Neuropeptide Y receptor type 6-like protein); B4U79_18312 (Neuropeptide F receptor-like protein); B4U79_04128 (Neuropeptide F receptor-like protein); B4U79_13396 (Somatostatin receptor type 5-like protein)
Neuropeptide Y receptor activity: B4U79_10727 (Somatostatin receptor type 2-like protein); B4U79_04408 (Neuropeptide F receptor-like protein); B4U79_01582 (Neuropeptide Y receptor type 6-like protein); B4U79_18312 (Neuropeptide F receptor-like protein); B4U79_04128 (Neuropeptide F receptor-like protein)
Neurokinin receptor, and Ligand-gated ion channel: B4U79_08290 (5-hydroxytryptamine receptor 2A-like protein); B4U79_03562 (Tachykinin-like peptides receptor 86C); B4U79_15732 (Tachykinin-like peptides receptor 86C); B4U79_11560 (Serotonin receptor-like protein); B4U79_05983 (Glutamate receptor ionotropic: kainate 2-like protein); B4U79_13583 (Glutamate receptor-like protein); B4U79_10189 (G-protein coupled receptor-like protein); B4U79_01034 (Tachykinin-like peptides receptor 86C); B4U79_03041 (Tachykinin-like peptides receptor 86C); B4U79_14443 (Tachykinin-like peptides receptor 86C); B4U79_10094 (Tachykinin-like peptides receptor 99D); B4U79_01369 (Glutamate receptor-like protein); B4U79_15331 (Tachykinin-like peptides receptor 86C); B4U79_00020 (Tachykinin-like peptides receptor 86C); B4U79_15522 (Glutamate receptor-like protein); B4U79_09618 (Tachykinin-like peptides receptor 86C); B4U79_03220 (Tachykinin-like peptides receptor 86C); B4U79_04313 (Tachykinin-like peptides receptor 99D); B4U79_00711 (Tachykinin-like peptides receptor 86C); B4U79_04948 (Tachykinin-like peptides receptor 99D)
Neurokinin receptor: B4U79_03562 (Tachykinin-like peptides receptor 86C); B4U79_15732 (Tachykinin-like peptides receptor 86C); B4U79_05983 (Glutamate receptor ionotropic: kainate 2-like protein); B4U79_01034 (Tachykinin-like peptides receptor 86C); B4U79_10094 (Tachykinin-like peptides receptor 99D); B4U79_15331 (Tachykinin-like peptides receptor 86C); B4U79_00020 (Tachykinin-like peptides receptor 86C); B4U79_09618 (Tachykinin-like peptides receptor 86C); B4U79_03220 (Tachykinin-like peptides receptor 86C); B4U79_04313 (Tachykinin-like peptides receptor 99D); B4U79_00711 (Tachykinin-like peptides receptor 86C); B4U79_04948 (Tachykinin-like peptides receptor 99D)
Neurokinin receptor: B4U79_03562 (Tachykinin-like peptides receptor 86C); B4U79_15732 (Tachykinin-like peptides receptor 86C); B4U79_15331 (Tachykinin-like peptides receptor 86C); B4U79_00020 (Tachykinin-like peptides receptor 86C); B4U79_09618 (Tachykinin-like peptides receptor 86C); B4U79_03220 (Tachykinin-like peptides receptor 86C)
Mixed, incl. Neurokinin receptor, and Synapse: B4U79_08290 (5-hydroxytryptamine receptor 2A-like protein); B4U79_11560 (Serotonin receptor-like protein); B4U79_13583 (Glutamate receptor-like protein); B4U79_03041 (Tachykinin-like peptides receptor 86C); B4U79_14443 (Tachykinin-like peptides receptor 86C); B4U79_01369 (Glutamate receptor-like protein)
Mixed, incl. Adrenaline,noradrenaline inhibits insulin secretion, and PDZ domain binding: B4U79_02761 (Neuropeptide FF receptor 2-like protein); B4U79_02801 (Substance-P receptor-like protein); B4U79_04749 (PDZ domain-containing protein); B4U79_05728 (MANSC domain-containing protein); B4U79_00935 (Alpha-2C adrenergic receptor-like protein)
Positive regulation of dendrite morphogenesis, and AAA domain (dynein-related subfamily): B4U79_14531 (Uncharacterized protein); B4U79_16037 (Nuclear migration protein nudC-like protein); B4U79_02986 (Nuclear distribution protein nudE-like protein); B4U79_18488 (Amino_oxidase domain-containing protein); B4U79_11142 (Uncharacterized protein)
Mixed, incl. Neuromedin U receptor, and Negative regulation of female receptivity: B4U79_09090 (G_PROTEIN_RECEP_F1_2 domain-containing protein); B4U79_12825 (Neuropeptides capa receptor-like protein); B4U79_10614 (Homeobox protein B-H1-like protein); B4U79_04951 (Growth hormone secretagogue receptor type 1-like protein); B4U79_10545 (7 transmembrane receptor (Rhodopsin family)-like protein 16); B4U79_02213 (Gonadotropin-releasing hormone receptor-like protein); B4U79_07749 (Neuropeptides capa receptor-like protein); B4U79_02219 (Neuropeptides capa receptor-like protein); B4U79_03235 (Alpha-1B adrenergic receptor-like protein); B4U79_06359 (Neuromedin-U receptor 2-like protein); B4U79_00104 (Sex peptide receptor-like protein)
Neuromedin U receptor, and Negative regulation of female receptivity: B4U79_12825 (Neuropeptides capa receptor-like protein); B4U79_07749 (Neuropeptides capa receptor-like protein); B4U79_02219 (Neuropeptides capa receptor-like protein); B4U79_03235 (Alpha-1B adrenergic receptor-like protein); B4U79_06359 (Neuromedin-U receptor 2-like protein); B4U79_00104 (Sex peptide receptor-like protein)
Mixed, incl. Leucokinin receptor activity, and Regulation of glycogen catabolic process: B4U79_09090 (G_PROTEIN_RECEP_F1_2 domain-containing protein); B4U79_10614 (Homeobox protein B-H1-like protein); B4U79_04951 (Growth hormone secretagogue receptor type 1-like protein); B4U79_10545 (7 transmembrane receptor (Rhodopsin family)-like protein 16); B4U79_02213 (Gonadotropin-releasing hormone receptor-like protein)
Olfactory receptor, and Ecdysis-triggering hormone receptor activity: B4U79_06847 (Growth hormone secretagogue receptor type 1-like protein); B4U79_13672 (Thyrotropin-releasing hormone receptor-like protein); B4U79_08706 (Thyrotropin-releasing hormone receptor-like protein); B4U79_07907 (Growth hormone secretagogue receptor type 1-like protein); B4U79_00311 (FMRFamide receptor-like protein)
Hormone ligand-binding receptors: B4U79_18457 (Gonadotropin-releasing hormone receptor-like protein); B4U79_02069 (Gonadotropin-releasing hormone receptor-like protein); B4U79_18242 (G protein-coupled receptor-like protein); B4U79_09314 (G protein-coupled receptor-like protein); B4U79_18654 (Gonadotropin-releasing hormone II receptor-like protein); B4U79_18593 (Gonadotropin-releasing hormone receptor-like protein); B4U79_05170 (Diencephalon/mesencephalon homeobox protein 1-like isoform X2); B4U79_18464 (Gonadotropin-releasing hormone receptor-like protein); B4U79_00435 (Gonadotropin-releasing hormone II receptor-like protein); B4U79_03579 (Serine/threonine-protein kinase SIK3-like protein)
Hormone ligand-binding receptors: B4U79_18457 (Gonadotropin-releasing hormone receptor-like protein); B4U79_18242 (G protein-coupled receptor-like protein); B4U79_09314 (G protein-coupled receptor-like protein); B4U79_18593 (Gonadotropin-releasing hormone receptor-like protein); B4U79_00435 (Gonadotropin-releasing hormone II receptor-like protein)
Somatostatin receptor family, and Protein FAM210A/B-like: B4U79_06563 (DUF1279 domain-containing protein); B4U79_05103 (Somatostatin receptor type 1-like protein); B4U79_02005 (Somatostatin receptor type 1-like protein); B4U79_14290 (Somatostatin receptor type 1-like protein); B4U79_04709 (DUF1279 domain-containing protein); B4U79_02718 (DUF1279 domain-containing protein)
Neurotransmitter-gated ion-channel: B4U79_08122 (Glycine receptor subunit alpha 3-like 213); B4U79_18845 (Glycine receptor subunit alpha-2-like protein); B4U79_03440 (Glycine receptor subunit alpha-3-like protein); B4U79_01528 (Glycine receptor subunit alphaZ1-like protein); B4U79_13304 (Gamma-aminobutyric acid receptor subunit beta-like protein); B4U79_11809 (Gamma-aminobutyric acid receptor subunit beta-like protein); B4U79_06407 (Gamma-aminobutyric acid receptor alpha-like protein); B4U79_17970 (Glycine receptor subunit alphaZ1-like protein); B4U79_10753 (Gamma-aminobutyric acid receptor alpha-like protein); B4U79_05297 (Glycine receptor subunit alpha-3-like protein); B4U79_08304 (Putative GABA-gated ion channel-like protein); B4U79_02588 (Nicotinic acetylcholine receptor alpha 6 subunit-like protein); B4U79_02869 (Nicotinic acetylcholine receptor subunit beta3-like protein); B4U79_01086 (Cys-loop ligand gated ion channel-like protein); B4U79_06984 (GABA-gated chloride channel 3 subunit-like protein); B4U79_06350 (GABA gated chloride channel RDL3-like protein); B4U79_00988 (Glutamate-gated chloride channel-like protein); B4U79_11862 (Short transient receptor potential channel 4-like protein); B4U79_12157 (Glycine receptor subunit alpha-2-like protein); B4U79_06588 (Glycine receptor subunit alpha-2-like protein); B4U79_13216 (Cys-loop ligand gated ion channel-like protein); B4U79_01019 (GABA-gated chloride channel 2 subunit-like protein); B4U79_04218 (GABA-gated chloride channel 3 subunit-like protein); B4U79_01949 (GABA-gated chloride channel 3 subunit-like protein); B4U79_18117 (Uncharacterized protein); B4U79_18052 (GABA-gated ion channel-like protein); B4U79_09114 (Gamma-aminobutyric acid receptor subunit alpha-4-like protein); B4U79_15449 (Glycine receptor subunit alpha-2-like protein); B4U79_07156 (Glycine receptor subunit alphaZ1-like protein); B4U79_00685 (Nicotinic acetylcholine receptor subunit beta3-like protein); B4U79_17826 (Neuronal acetylcholine receptor subunit alpha-9-like isoform X2); B4U79_18846 (Glycine receptor subunit alphaZ1-like protein); B4U79_03051 (Glycine receptor subunit alpha-2-like protein); B4U79_07695 (Gamma-aminobutyric acid receptor alpha-like protein); B4U79_03554 (Glycine receptor subunit alphaZ1-like protein); B4U79_10752 (Gamma-aminobutyric acid receptor alpha-like protein); B4U79_13616 (Glycine receptor subunit alpha-2-like protein); B4U79_04975 (Gamma-aminobutyric acid receptor subunit beta-like protein); B4U79_10584 (Glycine receptor subunit beta-like isoform X2); B4U79_10581 (Glutamate-gated chloride channel-like protein); B4U79_10665 (Glycine receptor subunit alpha-2-like protein); B4U79_16726 (Gamma-aminobutyric acid receptor subunit beta-like isoform X14); B4U79_03430 (Gamma-aminobutyric acid receptor subunit beta-like protein); B4U79_09287 (Short transient receptor potential channel 4-like protein); B4U79_09051 (Ligand-gated ion channel subunit-like protein); B4U79_10120 (Neur_chan_LBD domain-containing protein); B4U79_04691 (Glycine receptor subunit alphaZ1-like protein); B4U79_05147 (GABA-gated chloride channel 2 subunit-like protein); B4U79_05387 (Glycine receptor subunit alphaZ1-like protein); B4U79_16171 (Nicotinic acetylcholine receptor subunit beta3-like protein); B4U79_18225 (Nicotinic acetylcholine receptor subunit beta3-like protein); B4U79_04581 (Gamma-aminobutyric acid receptor subunit beta-like protein); B4U79_18078 (Glycine receptor subunit alpha-2-like protein); B4U79_10751 (Gamma-aminobutyric acid receptor subunit beta-like protein); B4U79_17541 (GABA-gated chloride channel 1 subunit-like protein); B4U79_04144 (Neur_chan_LBD domain-containing protein); B4U79_06593 (Glycine receptor subunit alphaZ1-like protein); B4U79_03708 (GABA-gated chloride channel 3 subunit-like protein)
Neurotransmitter-gated ion-channel: B4U79_08122 (Glycine receptor subunit alpha 3-like 213); B4U79_18845 (Glycine receptor subunit alpha-2-like protein); B4U79_01528 (Glycine receptor subunit alphaZ1-like protein); B4U79_13304 (Gamma-aminobutyric acid receptor subunit beta-like protein); B4U79_11809 (Gamma-aminobutyric acid receptor subunit beta-like protein); B4U79_06407 (Gamma-aminobutyric acid receptor alpha-like protein); B4U79_17970 (Glycine receptor subunit alphaZ1-like protein); B4U79_10753 (Gamma-aminobutyric acid receptor alpha-like protein); B4U79_08304 (Putative GABA-gated ion channel-like protein); B4U79_02588 (Nicotinic acetylcholine receptor alpha 6 subunit-like protein); B4U79_02869 (Nicotinic acetylcholine receptor subunit beta3-like protein); B4U79_01086 (Cys-loop ligand gated ion channel-like protein); B4U79_06984 (GABA-gated chloride channel 3 subunit-like protein); B4U79_00988 (Glutamate-gated chloride channel-like protein); B4U79_12157 (Glycine receptor subunit alpha-2-like protein); B4U79_06588 (Glycine receptor subunit alpha-2-like protein); B4U79_13216 (Cys-loop ligand gated ion channel-like protein); B4U79_01019 (GABA-gated chloride channel 2 subunit-like protein); B4U79_04218 (GABA-gated chloride channel 3 subunit-like protein); B4U79_01949 (GABA-gated chloride channel 3 subunit-like protein); B4U79_18117 (Uncharacterized protein); B4U79_18052 (GABA-gated ion channel-like protein); B4U79_15449 (Glycine receptor subunit alpha-2-like protein); B4U79_07156 (Glycine receptor subunit alphaZ1-like protein); B4U79_00685 (Nicotinic acetylcholine receptor subunit beta3-like protein); B4U79_17826 (Neuronal acetylcholine receptor subunit alpha-9-like isoform X2); B4U79_18846 (Glycine receptor subunit alphaZ1-like protein); B4U79_03051 (Glycine receptor subunit alpha-2-like protein); B4U79_07695 (Gamma-aminobutyric acid receptor alpha-like protein); B4U79_10752 (Gamma-aminobutyric acid receptor alpha-like protein); B4U79_13616 (Glycine receptor subunit alpha-2-like protein); B4U79_04975 (Gamma-aminobutyric acid receptor subunit beta-like protein); B4U79_10584 (Glycine receptor subunit beta-like isoform X2); B4U79_10581 (Glutamate-gated chloride channel-like protein); B4U79_10665 (Glycine receptor subunit alpha-2-like protein); B4U79_16726 (Gamma-aminobutyric acid receptor subunit beta-like isoform X14); B4U79_09287 (Short transient receptor potential channel 4-like protein); B4U79_09051 (Ligand-gated ion channel subunit-like protein); B4U79_10120 (Neur_chan_LBD domain-containing protein); B4U79_04691 (Glycine receptor subunit alphaZ1-like protein); B4U79_05147 (GABA-gated chloride channel 2 subunit-like protein); B4U79_05387 (Glycine receptor subunit alphaZ1-like protein); B4U79_16171 (Nicotinic acetylcholine receptor subunit beta3-like protein); B4U79_18225 (Nicotinic acetylcholine receptor subunit beta3-like protein); B4U79_04581 (Gamma-aminobutyric acid receptor subunit beta-like protein); B4U79_18078 (Glycine receptor subunit alpha-2-like protein); B4U79_10751 (Gamma-aminobutyric acid receptor subunit beta-like protein); B4U79_17541 (GABA-gated chloride channel 1 subunit-like protein); B4U79_04144 (Neur_chan_LBD domain-containing protein); B4U79_06593 (Glycine receptor subunit alphaZ1-like protein)
GABA receptor activity, and Gamma-aminobutyric acid A receptor/Glycine receptor alpha: B4U79_08122 (Glycine receptor subunit alpha 3-like 213); B4U79_18845 (Glycine receptor subunit alpha-2-like protein); B4U79_13304 (Gamma-aminobutyric acid receptor subunit beta-like protein); B4U79_11809 (Gamma-aminobutyric acid receptor subunit beta-like protein); B4U79_06407 (Gamma-aminobutyric acid receptor alpha-like protein); B4U79_17970 (Glycine receptor subunit alphaZ1-like protein); B4U79_10753 (Gamma-aminobutyric acid receptor alpha-like protein); B4U79_08304 (Putative GABA-gated ion channel-like protein); B4U79_01086 (Cys-loop ligand gated ion channel-like protein); B4U79_13216 (Cys-loop ligand gated ion channel-like protein); B4U79_01019 (GABA-gated chloride channel 2 subunit-like protein); B4U79_04218 (GABA-gated chloride channel 3 subunit-like protein); B4U79_01949 (GABA-gated chloride channel 3 subunit-like protein); B4U79_18117 (Uncharacterized protein); B4U79_18052 (GABA-gated ion channel-like protein); B4U79_15449 (Glycine receptor subunit alpha-2-like protein); B4U79_07695 (Gamma-aminobutyric acid receptor alpha-like protein); B4U79_10752 (Gamma-aminobutyric acid receptor alpha-like protein); B4U79_04975 (Gamma-aminobutyric acid receptor subunit beta-like protein); B4U79_10665 (Glycine receptor subunit alpha-2-like protein); B4U79_16726 (Gamma-aminobutyric acid receptor subunit beta-like isoform X14); B4U79_09287 (Short transient receptor potential channel 4-like protein); B4U79_10120 (Neur_chan_LBD domain-containing protein); B4U79_05147 (GABA-gated chloride channel 2 subunit-like protein); B4U79_05387 (Glycine receptor subunit alphaZ1-like protein); B4U79_04581 (Gamma-aminobutyric acid receptor subunit beta-like protein); B4U79_18078 (Glycine receptor subunit alpha-2-like protein); B4U79_10751 (Gamma-aminobutyric acid receptor subunit beta-like protein); B4U79_17541 (GABA-gated chloride channel 1 subunit-like protein); B4U79_04144 (Neur_chan_LBD domain-containing protein); B4U79_06593 (Glycine receptor subunit alphaZ1-like protein)
GABA receptor activity, and Gamma-aminobutyric acid A receptor/Glycine receptor alpha: B4U79_08122 (Glycine receptor subunit alpha 3-like 213); B4U79_18845 (Glycine receptor subunit alpha-2-like protein); B4U79_13304 (Gamma-aminobutyric acid receptor subunit beta-like protein); B4U79_11809 (Gamma-aminobutyric acid receptor subunit beta-like protein); B4U79_17970 (Glycine receptor subunit alphaZ1-like protein); B4U79_10753 (Gamma-aminobutyric acid receptor alpha-like protein); B4U79_01086 (Cys-loop ligand gated ion channel-like protein); B4U79_13216 (Cys-loop ligand gated ion channel-like protein); B4U79_01019 (GABA-gated chloride channel 2 subunit-like protein); B4U79_01949 (GABA-gated chloride channel 3 subunit-like protein); B4U79_18117 (Uncharacterized protein); B4U79_15449 (Glycine receptor subunit alpha-2-like protein); B4U79_10752 (Gamma-aminobutyric acid receptor alpha-like protein); B4U79_10665 (Glycine receptor subunit alpha-2-like protein); B4U79_09287 (Short transient receptor potential channel 4-like protein); B4U79_18078 (Glycine receptor subunit alpha-2-like protein); B4U79_04144 (Neur_chan_LBD domain-containing protein)
GABA receptor activity, and Gamma-aminobutyric acid A receptor/Glycine receptor alpha: B4U79_08122 (Glycine receptor subunit alpha 3-like 213); B4U79_18845 (Glycine receptor subunit alpha-2-like protein); B4U79_13304 (Gamma-aminobutyric acid receptor subunit beta-like protein); B4U79_11809 (Gamma-aminobutyric acid receptor subunit beta-like protein); B4U79_17970 (Glycine receptor subunit alphaZ1-like protein); B4U79_10753 (Gamma-aminobutyric acid receptor alpha-like protein); B4U79_13216 (Cys-loop ligand gated ion channel-like protein); B4U79_01019 (GABA-gated chloride channel 2 subunit-like protein); B4U79_18117 (Uncharacterized protein); B4U79_15449 (Glycine receptor subunit alpha-2-like protein); B4U79_10752 (Gamma-aminobutyric acid receptor alpha-like protein); B4U79_18078 (Glycine receptor subunit alpha-2-like protein)
Gamma-aminobutyric acid A receptor/Glycine receptor alpha, and GABA receptor activity: B4U79_11809 (Gamma-aminobutyric acid receptor subunit beta-like protein); B4U79_17970 (Glycine receptor subunit alphaZ1-like protein); B4U79_10753 (Gamma-aminobutyric acid receptor alpha-like protein); B4U79_01019 (GABA-gated chloride channel 2 subunit-like protein); B4U79_15449 (Glycine receptor subunit alpha-2-like protein)
Dynactin complex, and Dynactin binding: B4U79_09219 (Actin-related protein 10-like protein); B4U79_01678 (Uncharacterized protein); B4U79_02880 (Beta-centractin-like protein); B4U79_01675 (Bicaudal D-related protein-like protein); B4U79_00692 (F-actin-capping protein subunit beta); B4U79_14800 (Uncharacterized protein); B4U79_02477 (Uncharacterized protein); B4U79_09718 (Uncharacterized protein); B4U79_13610 (Dynactin subunit 4-like protein); B4U79_12421 (Uncharacterized protein); B4U79_07883 (Dynactin subunit 5-like protein); B4U79_07827 (Actin-like protein); B4U79_11611 (F-actin-capping protein subunit alpha); B4U79_10030 (Dynactin subunit 1-like isoform X2); B4U79_08716 (Leucine-rich repeat-containing protein 16A-like protein); B4U79_15786 (Dynactin subunit 2-A-like protein)
GABA-A receptor activity, and GABA receptor activity: B4U79_06407 (Gamma-aminobutyric acid receptor alpha-like protein); B4U79_08304 (Putative GABA-gated ion channel-like protein); B4U79_04218 (GABA-gated chloride channel 3 subunit-like protein); B4U79_18052 (GABA-gated ion channel-like protein); B4U79_07695 (Gamma-aminobutyric acid receptor alpha-like protein); B4U79_04975 (Gamma-aminobutyric acid receptor subunit beta-like protein); B4U79_16726 (Gamma-aminobutyric acid receptor subunit beta-like isoform X14); B4U79_10120 (Neur_chan_LBD domain-containing protein); B4U79_05147 (GABA-gated chloride channel 2 subunit-like protein); B4U79_04581 (Gamma-aminobutyric acid receptor subunit beta-like protein); B4U79_10751 (Gamma-aminobutyric acid receptor subunit beta-like protein); B4U79_06593 (Glycine receptor subunit alphaZ1-like protein)
GABA-A receptor activity, and GABA receptor activity: B4U79_06407 (Gamma-aminobutyric acid receptor alpha-like protein); B4U79_08304 (Putative GABA-gated ion channel-like protein); B4U79_16726 (Gamma-aminobutyric acid receptor subunit beta-like isoform X14); B4U79_10120 (Neur_chan_LBD domain-containing protein); B4U79_05147 (GABA-gated chloride channel 2 subunit-like protein)
Neurotransmitter-gated ion-channel, conserved site, and Acetylcholine-gated channel complex: B4U79_01528 (Glycine receptor subunit alphaZ1-like protein); B4U79_02588 (Nicotinic acetylcholine receptor alpha 6 subunit-like protein); B4U79_02869 (Nicotinic acetylcholine receptor subunit beta3-like protein); B4U79_00988 (Glutamate-gated chloride channel-like protein); B4U79_12157 (Glycine receptor subunit alpha-2-like protein); B4U79_07156 (Glycine receptor subunit alphaZ1-like protein); B4U79_00685 (Nicotinic acetylcholine receptor subunit beta3-like protein); B4U79_17826 (Neuronal acetylcholine receptor subunit alpha-9-like isoform X2); B4U79_18846 (Glycine receptor subunit alphaZ1-like protein); B4U79_03051 (Glycine receptor subunit alpha-2-like protein); B4U79_10584 (Glycine receptor subunit beta-like isoform X2); B4U79_10581 (Glutamate-gated chloride channel-like protein); B4U79_09051 (Ligand-gated ion channel subunit-like protein); B4U79_04691 (Glycine receptor subunit alphaZ1-like protein); B4U79_16171 (Nicotinic acetylcholine receptor subunit beta3-like protein); B4U79_18225 (Nicotinic acetylcholine receptor subunit beta3-like protein)
Acetylcholine binding and downstream events, and Neurotransmitter-gated ion-channel, conserved site: B4U79_01528 (Glycine receptor subunit alphaZ1-like protein); B4U79_02588 (Nicotinic acetylcholine receptor alpha 6 subunit-like protein); B4U79_02869 (Nicotinic acetylcholine receptor subunit beta3-like protein); B4U79_12157 (Glycine receptor subunit alpha-2-like protein); B4U79_17826 (Neuronal acetylcholine receptor subunit alpha-9-like isoform X2); B4U79_18846 (Glycine receptor subunit alphaZ1-like protein); B4U79_10584 (Glycine receptor subunit beta-like isoform X2); B4U79_09051 (Ligand-gated ion channel subunit-like protein); B4U79_04691 (Glycine receptor subunit alphaZ1-like protein); B4U79_16171 (Nicotinic acetylcholine receptor subunit beta3-like protein); B4U79_18225 (Nicotinic acetylcholine receptor subunit beta3-like protein)
Acetylcholine-gated channel complex, and Acetylcholine-gated cation-selective channel activity: B4U79_02588 (Nicotinic acetylcholine receptor alpha 6 subunit-like protein); B4U79_17826 (Neuronal acetylcholine receptor subunit alpha-9-like isoform X2); B4U79_09051 (Ligand-gated ion channel subunit-like protein); B4U79_04691 (Glycine receptor subunit alphaZ1-like protein); B4U79_16171 (Nicotinic acetylcholine receptor subunit beta3-like protein); B4U79_18225 (Nicotinic acetylcholine receptor subunit beta3-like protein)
Dynactin complex, and Actin/actin-like conserved site: B4U79_09219 (Actin-related protein 10-like protein); B4U79_02880 (Beta-centractin-like protein); B4U79_00692 (F-actin-capping protein subunit beta); B4U79_09718 (Uncharacterized protein); B4U79_13610 (Dynactin subunit 4-like protein); B4U79_12421 (Uncharacterized protein); B4U79_07883 (Dynactin subunit 5-like protein); B4U79_07827 (Actin-like protein); B4U79_11611 (F-actin-capping protein subunit alpha); B4U79_10030 (Dynactin subunit 1-like isoform X2); B4U79_15786 (Dynactin subunit 2-A-like protein)
